Organism: Hordeum vulgare
Source: MapMan bin assignment (PLAZA 5.0)

N-degron pathways (34):
Horvu_MOREX_4H01G289800 Horvu_MOREX_4H01G365100 Horvu_MOREX_5H01G586400 Horvu_MOREX_3H01G076700 Horvu_MOREX_6H01G274100 Horvu_MOREX_6H01G383300 Horvu_MOREX_5H01G124000 Horvu_MOREX_5H01G752000 Horvu_MOREX_6H01G403000 Horvu_MOREX_3H01G022700 Horvu_MOREX_7H01G498600 Horvu_MOREX_7H01G701500 Horvu_MOREX_5H01G030300 Horvu_MOREX_5H01G030400 Horvu_MOREX_7H01G488000 Horvu_MOREX_3H01G148700 Horvu_MOREX_1H01G237500 Horvu_MOREX_1H01G608300 Horvu_MOREX_7H01G422200 Horvu_MOREX_1H01G245500 Horvu_MOREX_3H01G066000 Horvu_MOREX_3H01G078200 Horvu_MOREX_6H01G343100 Horvu_MOREX_2H01G735500 Horvu_MOREX_5H01G308300
Horvu_MOREX_1H01G154700 Horvu_MOREX_4H01G469100 Horvu_MOREX_1H01G613300 Horvu_MOREX_7H01G559300 Horvu_MOREX_3H01G538500 Horvu_MOREX_7H01G177800 Horvu_MOREX_4H01G200500 Horvu_MOREX_1H01G358500 Horvu_MOREX_1H01G471500

Conjugation (534):
Horvu_MOREX_5H01G539900, Horvu_MOREX_7H01G461800, Horvu_MOREX_7H01G202500, Horvu_MOREX_1H01G523500, Horvu_MOREX_5H01G008400, Horvu_MOREX_Un01G019500, Horvu_MOREX_7H01G156600, Horvu_MOREX_4H01G289800, Horvu_MOREX_5H01G612100, Horvu_MOREX_1H01G230200, Horvu_MOREX_1H01G432300, Horvu_MOREX_5H01G480500, Horvu_MOREX_7H01G658800, Horvu_MOREX_7H01G600500, Horvu_MOREX_3H01G583100, Horvu_MOREX_6H01G227500, Horvu_MOREX_5H01G623900, Horvu_MOREX_5H01G664000, Horvu_MOREX_4H01G371900, Horvu_MOREX_7H01G533200, Horvu_MOREX_4H01G119200, Horvu_MOREX_6H01G419600, Horvu_MOREX_1H01G564600, Horvu_MOREX_5H01G096900, Horvu_MOREX_3H01G273900,
Horvu_MOREX_7H01G462400, Horvu_MOREX_4H01G306000, Horvu_MOREX_3H01G045700, Horvu_MOREX_6H01G080700, Horvu_MOREX_1H01G188600, Horvu_MOREX_1H01G137800, Horvu_MOREX_5H01G252700, Horvu_MOREX_5H01G499800, Horvu_MOREX_Un01G049500, Horvu_MOREX_3H01G182200, Horvu_MOREX_4H01G170600, Horvu_MOREX_1H01G079900, Horvu_MOREX_5H01G608000, Horvu_MOREX_7H01G601000, Horvu_MOREX_5H01G611400, Horvu_MOREX_7H01G619200, Horvu_MOREX_5H01G655800, Horvu_MOREX_5H01G468700, Horvu_MOREX_1H01G437300, Horvu_MOREX_3H01G250500, Horvu_MOREX_6H01G080300, Horvu_MOREX_1H01G374700, Horvu_MOREX_5H01G063000, Horvu_MOREX_7H01G172500, Horvu_MOREX_6H01G530800,
Horvu_MOREX_2H01G473200, Horvu_MOREX_3H01G477900, Horvu_MOREX_3H01G083400, Horvu_MOREX_4H01G391200, Horvu_MOREX_3H01G569400, Horvu_MOREX_1H01G445300, Horvu_MOREX_3H01G715000, Horvu_MOREX_6H01G058200, Horvu_MOREX_5H01G494900, Horvu_MOREX_Un01G064600, Horvu_MOREX_7H01G177800, Horvu_MOREX_1H01G333700, Horvu_MOREX_5H01G259700, Horvu_MOREX_3H01G541400, Horvu_MOREX_3H01G032400, Horvu_MOREX_7H01G338500, Horvu_MOREX_7H01G733600, Horvu_MOREX_6H01G009200, Horvu_MOREX_5H01G527600, Horvu_MOREX_7H01G704700, Horvu_MOREX_2H01G320600, Horvu_MOREX_4H01G148800, Horvu_MOREX_7H01G461200, Horvu_MOREX_7H01G658700, Horvu_MOREX_7H01G630800,
Horvu_MOREX_3H01G582900, Horvu_MOREX_5H01G527500, Horvu_MOREX_1H01G030300, Horvu_MOREX_1H01G236500, Horvu_MOREX_6H01G194600, Horvu_MOREX_3H01G380400, Horvu_MOREX_5H01G536900, Horvu_MOREX_7H01G678400, Horvu_MOREX_2H01G749500, Horvu_MOREX_5H01G310900, Horvu_MOREX_2H01G708000, Horvu_MOREX_4H01G328300, Horvu_MOREX_2H01G388600, Horvu_MOREX_4H01G470900, Horvu_MOREX_4H01G046900, Horvu_MOREX_5H01G655900, Horvu_MOREX_6H01G274800, Horvu_MOREX_2H01G483800, Horvu_MOREX_5H01G655300, Horvu_MOREX_4H01G397900, Horvu_MOREX_2H01G035400, Horvu_MOREX_4H01G372700, Horvu_MOREX_1H01G037200, Horvu_MOREX_3H01G182000, Horvu_MOREX_3H01G518000,
Horvu_MOREX_5H01G261600, Horvu_MOREX_1H01G619300, Horvu_MOREX_4H01G019500, Horvu_MOREX_1H01G523400, Horvu_MOREX_7H01G163100, Horvu_MOREX_6H01G278600, Horvu_MOREX_2H01G272700, Horvu_MOREX_1H01G452400, Horvu_MOREX_6H01G009900, Horvu_MOREX_6H01G479800, Horvu_MOREX_7H01G672900, Horvu_MOREX_3H01G559700, Horvu_MOREX_4H01G395900, Horvu_MOREX_4H01G076100, Horvu_MOREX_1H01G217400, Horvu_MOREX_7H01G462900, Horvu_MOREX_5H01G407100, Horvu_MOREX_4H01G477900, Horvu_MOREX_3H01G706400, Horvu_MOREX_5H01G521900, Horvu_MOREX_7H01G600200, Horvu_MOREX_3H01G477600, Horvu_MOREX_5H01G337600, Horvu_MOREX_3H01G699400, Horvu_MOREX_5H01G133600,
Horvu_MOREX_7H01G016300, Horvu_MOREX_4H01G330700, Horvu_MOREX_Un01G015600, Horvu_MOREX_5H01G724100, Horvu_MOREX_6H01G233200, Horvu_MOREX_5H01G374600, Horvu_MOREX_6H01G177000, Horvu_MOREX_6H01G357800, Horvu_MOREX_2H01G513900, Horvu_MOREX_2H01G621000, Horvu_MOREX_7H01G285200, Horvu_MOREX_6H01G449100, Horvu_MOREX_1H01G613600, Horvu_MOREX_7H01G446600, Horvu_MOREX_4H01G076300, Horvu_MOREX_5H01G529800, Horvu_MOREX_7H01G522000, Horvu_MOREX_5H01G475100, Horvu_MOREX_4H01G074500, Horvu_MOREX_1H01G237500, Horvu_MOREX_2H01G654600, Horvu_MOREX_1H01G330200, Horvu_MOREX_7H01G156700, Horvu_MOREX_7H01G476000, Horvu_MOREX_7H01G606300,
Horvu_MOREX_7H01G435300, Horvu_MOREX_2H01G136400, Horvu_MOREX_3H01G571600, Horvu_MOREX_6H01G166200, Horvu_MOREX_3H01G143400, Horvu_MOREX_1H01G541800, Horvu_MOREX_1H01G073300, Horvu_MOREX_6H01G417800, Horvu_MOREX_7H01G141200, Horvu_MOREX_4H01G164800, Horvu_MOREX_3H01G096100, Horvu_MOREX_6H01G388700, Horvu_MOREX_Un01G023200, Horvu_MOREX_4H01G266800, Horvu_MOREX_7H01G316600, Horvu_MOREX_4H01G440800, Horvu_MOREX_3H01G683400, Horvu_MOREX_3H01G453100, Horvu_MOREX_2H01G403900, Horvu_MOREX_3H01G511600, Horvu_MOREX_1H01G081700, Horvu_MOREX_4H01G443000, Horvu_MOREX_4H01G455700, Horvu_MOREX_3H01G520600, Horvu_MOREX_1H01G169600,
Horvu_MOREX_7H01G001200, Horvu_MOREX_4H01G347200, Horvu_MOREX_5H01G373300, Horvu_MOREX_7H01G157000, Horvu_MOREX_6H01G111600, Horvu_MOREX_7H01G418000, Horvu_MOREX_3H01G436000, Horvu_MOREX_2H01G036000, Horvu_MOREX_1H01G153700, Horvu_MOREX_7H01G466600, Horvu_MOREX_7H01G533300, Horvu_MOREX_5H01G300200, Horvu_MOREX_2H01G715800, Horvu_MOREX_5H01G006600, Horvu_MOREX_1H01G244900, Horvu_MOREX_2H01G421700, Horvu_MOREX_7H01G231800, Horvu_MOREX_4H01G333600, Horvu_MOREX_6H01G191300, Horvu_MOREX_3H01G351200, Horvu_MOREX_3H01G182700, Horvu_MOREX_Un01G060300, Horvu_MOREX_3H01G139400, Horvu_MOREX_2H01G722000, Horvu_MOREX_7H01G463000,
Horvu_MOREX_1H01G462800, Horvu_MOREX_4H01G166600, Horvu_MOREX_3H01G542000, Horvu_MOREX_1H01G158500, Horvu_MOREX_7H01G347300, Horvu_MOREX_7H01G590200, Horvu_MOREX_Un01G062900, Horvu_MOREX_2H01G443800, Horvu_MOREX_1H01G120200, Horvu_MOREX_5H01G392000, Horvu_MOREX_Un01G015000, Horvu_MOREX_6H01G287600, Horvu_MOREX_5H01G337400, Horvu_MOREX_7H01G204700, Horvu_MOREX_1H01G283600, Horvu_MOREX_7H01G619100, Horvu_MOREX_1H01G048800, Horvu_MOREX_4H01G024700, Horvu_MOREX_5H01G342000, Horvu_MOREX_1H01G336000, Horvu_MOREX_7H01G639300, Horvu_MOREX_2H01G573700, Horvu_MOREX_3H01G098900, Horvu_MOREX_2H01G735700, Horvu_MOREX_3H01G262600,
Horvu_MOREX_3H01G002300, Horvu_MOREX_6H01G611700, Horvu_MOREX_5H01G541900, Horvu_MOREX_5H01G374700, Horvu_MOREX_2H01G139500, Horvu_MOREX_6H01G566700, Horvu_MOREX_7H01G733400, Horvu_MOREX_6H01G472900, Horvu_MOREX_5H01G607000, Horvu_MOREX_5H01G374500, Horvu_MOREX_6H01G372600, Horvu_MOREX_2H01G655100, Horvu_MOREX_2H01G528500, Horvu_MOREX_5H01G311400, Horvu_MOREX_3H01G626500, Horvu_MOREX_3H01G480800, Horvu_MOREX_2H01G066500, Horvu_MOREX_6H01G267700, Horvu_MOREX_7H01G619300, Horvu_MOREX_4H01G086600, Horvu_MOREX_1H01G144600, Horvu_MOREX_3H01G125000, Horvu_MOREX_2H01G253600, Horvu_MOREX_2H01G266700, Horvu_MOREX_3H01G182100,
Horvu_MOREX_5H01G150600, Horvu_MOREX_7H01G279300, Horvu_MOREX_3H01G570600, Horvu_MOREX_5H01G122600, Horvu_MOREX_4H01G315800, Horvu_MOREX_1H01G567800, Horvu_MOREX_6H01G466100, Horvu_MOREX_2H01G758200, Horvu_MOREX_3H01G033600, Horvu_MOREX_6H01G530500, Horvu_MOREX_2H01G758100, Horvu_MOREX_Un01G015500, Horvu_MOREX_2H01G655600, Horvu_MOREX_7H01G287800, Horvu_MOREX_3H01G552200, Horvu_MOREX_4H01G519400, Horvu_MOREX_4H01G092800, Horvu_MOREX_2H01G451000, Horvu_MOREX_2H01G483700, Horvu_MOREX_2H01G690600, Horvu_MOREX_7H01G001900, Horvu_MOREX_Un01G016200, Horvu_MOREX_1H01G520400, Horvu_MOREX_Un01G086000, Horvu_MOREX_6H01G053700,
Horvu_MOREX_5H01G084600, Horvu_MOREX_2H01G346800, Horvu_MOREX_2H01G091700, Horvu_MOREX_6H01G204400, Horvu_MOREX_5H01G180800, Horvu_MOREX_3H01G666500, Horvu_MOREX_7H01G384500, Horvu_MOREX_4H01G472600, Horvu_MOREX_Un01G054300, Horvu_MOREX_7H01G619000, Horvu_MOREX_4H01G327300, Horvu_MOREX_4H01G456900, Horvu_MOREX_7H01G110000, Horvu_MOREX_6H01G326200, Horvu_MOREX_7H01G620000, Horvu_MOREX_5H01G183500, Horvu_MOREX_6H01G177300, Horvu_MOREX_5H01G459400, Horvu_MOREX_5H01G432200, Horvu_MOREX_3H01G484300, Horvu_MOREX_6H01G148600, Horvu_MOREX_6H01G583300, Horvu_MOREX_6H01G483600, Horvu_MOREX_7H01G710400, Horvu_MOREX_7H01G177500,
Horvu_MOREX_1H01G089800, Horvu_MOREX_5H01G535300, Horvu_MOREX_2H01G652900, Horvu_MOREX_3H01G084900, Horvu_MOREX_7H01G733300, Horvu_MOREX_4H01G371100, Horvu_MOREX_Un01G015700, Horvu_MOREX_6H01G022400, Horvu_MOREX_3H01G497900, Horvu_MOREX_6H01G101300, Horvu_MOREX_3H01G182600, Horvu_MOREX_5H01G360300, Horvu_MOREX_7H01G668500, Horvu_MOREX_7H01G672500, Horvu_MOREX_2H01G343200, Horvu_MOREX_4H01G280100, Horvu_MOREX_3H01G724600, Horvu_MOREX_3H01G558700, Horvu_MOREX_5H01G422700, Horvu_MOREX_1H01G015700, Horvu_MOREX_7H01G291900, Horvu_MOREX_3H01G096200, Horvu_MOREX_4H01G504400, Horvu_MOREX_4H01G074000, Horvu_MOREX_2H01G555700,
Horvu_MOREX_2H01G148200, Horvu_MOREX_3H01G493400, Horvu_MOREX_Un01G074800, Horvu_MOREX_2H01G444800, Horvu_MOREX_2H01G578300, Horvu_MOREX_4H01G153100, Horvu_MOREX_7H01G157300, Horvu_MOREX_5H01G299100, Horvu_MOREX_7H01G141300, Horvu_MOREX_3H01G598100, Horvu_MOREX_5H01G212700, Horvu_MOREX_7H01G618900, Horvu_MOREX_1H01G124800, Horvu_MOREX_7H01G647400, Horvu_MOREX_7H01G121100, Horvu_MOREX_1H01G531300, Horvu_MOREX_7H01G167100, Horvu_MOREX_3H01G304000, Horvu_MOREX_3H01G035600, Horvu_MOREX_5H01G078500, Horvu_MOREX_2H01G735200, Horvu_MOREX_7H01G600800, Horvu_MOREX_2H01G651200, Horvu_MOREX_Un01G080300, Horvu_MOREX_3H01G360400,
Horvu_MOREX_1H01G459000, Horvu_MOREX_3H01G567300, Horvu_MOREX_6H01G399100, Horvu_MOREX_6H01G524400, Horvu_MOREX_2H01G662800, Horvu_MOREX_4H01G023200, Horvu_MOREX_1H01G317100, Horvu_MOREX_3H01G663000, Horvu_MOREX_3H01G648900, Horvu_MOREX_2H01G016500, Horvu_MOREX_3H01G364400, Horvu_MOREX_2H01G021500, Horvu_MOREX_5H01G660900, Horvu_MOREX_6H01G498400, Horvu_MOREX_4H01G148900, Horvu_MOREX_6H01G470300, Horvu_MOREX_1H01G137900, Horvu_MOREX_6H01G375800, Horvu_MOREX_2H01G579000, Horvu_MOREX_2H01G162200, Horvu_MOREX_6H01G301500, Horvu_MOREX_5H01G264800, Horvu_MOREX_6H01G406300, Horvu_MOREX_1H01G327400, Horvu_MOREX_5H01G488700,
Horvu_MOREX_6H01G177200, Horvu_MOREX_7H01G218200, Horvu_MOREX_Un01G058500, Horvu_MOREX_5H01G333800, Horvu_MOREX_1H01G334800, Horvu_MOREX_2H01G574100, Horvu_MOREX_2H01G471400, Horvu_MOREX_7H01G668700, Horvu_MOREX_7H01G253000, Horvu_MOREX_6H01G009800, Horvu_MOREX_7H01G649100, Horvu_MOREX_5H01G444600, Horvu_MOREX_3H01G349700, Horvu_MOREX_3H01G677800, Horvu_MOREX_2H01G502100, Horvu_MOREX_Un01G000500, Horvu_MOREX_5H01G374000, Horvu_MOREX_4H01G005800, Horvu_MOREX_3H01G447900, Horvu_MOREX_5H01G655400, Horvu_MOREX_2H01G473000, Horvu_MOREX_7H01G462600, Horvu_MOREX_7H01G051900, Horvu_MOREX_Un01G041300, Horvu_MOREX_7H01G618100,
Horvu_MOREX_5H01G553000, Horvu_MOREX_1H01G167200, Horvu_MOREX_5H01G696300, Horvu_MOREX_3H01G205800, Horvu_MOREX_6H01G402600, Horvu_MOREX_3H01G261700, Horvu_MOREX_6H01G045700, Horvu_MOREX_7H01G209300, Horvu_MOREX_2H01G655200, Horvu_MOREX_5H01G574600, Horvu_MOREX_7H01G733700, Horvu_MOREX_1H01G305800, Horvu_MOREX_7H01G635600, Horvu_MOREX_7H01G654100, Horvu_MOREX_5H01G122200, Horvu_MOREX_1H01G500000, Horvu_MOREX_6H01G098900, Horvu_MOREX_5H01G291600, Horvu_MOREX_3H01G117500, Horvu_MOREX_4H01G471100, Horvu_MOREX_1H01G558600, Horvu_MOREX_2H01G654800, Horvu_MOREX_Un01G050800, Horvu_MOREX_1H01G582200, Horvu_MOREX_2H01G581800,
Horvu_MOREX_5H01G307900, Horvu_MOREX_6H01G104200, Horvu_MOREX_1H01G412500, Horvu_MOREX_6H01G145100, Horvu_MOREX_2H01G150100, Horvu_MOREX_4H01G026000, Horvu_MOREX_7H01G467100, Horvu_MOREX_3H01G376400, Horvu_MOREX_4H01G469100, Horvu_MOREX_2H01G229700, Horvu_MOREX_3H01G452200, Horvu_MOREX_1H01G048700, Horvu_MOREX_7H01G349700, Horvu_MOREX_7H01G292500, Horvu_MOREX_3H01G533600, Horvu_MOREX_4H01G308800, Horvu_MOREX_3H01G662900, Horvu_MOREX_7H01G059000, Horvu_MOREX_3H01G411200, Horvu_MOREX_5H01G114200, Horvu_MOREX_5H01G192900, Horvu_MOREX_Un01G015200, Horvu_MOREX_7H01G388700, Horvu_MOREX_7H01G717600, Horvu_MOREX_Un01G045000,
Horvu_MOREX_2H01G737200, Horvu_MOREX_7H01G460300, Horvu_MOREX_5H01G226400, Horvu_MOREX_3H01G497000, Horvu_MOREX_2H01G708800, Horvu_MOREX_Un01G085400, Horvu_MOREX_2H01G501800, Horvu_MOREX_Un01G057400, Horvu_MOREX_3H01G182400, Horvu_MOREX_4H01G194000, Horvu_MOREX_2H01G158700, Horvu_MOREX_4H01G522800, Horvu_MOREX_3H01G698000, Horvu_MOREX_6H01G484700, Horvu_MOREX_6H01G391000, Horvu_MOREX_5H01G134400, Horvu_MOREX_1H01G447800, Horvu_MOREX_7H01G219200, Horvu_MOREX_5H01G276600, Horvu_MOREX_7H01G523000, Horvu_MOREX_6H01G452700, Horvu_MOREX_Un01G077200, Horvu_MOREX_6H01G390500, Horvu_MOREX_1H01G393900, Horvu_MOREX_1H01G439800,
Horvu_MOREX_4H01G359400, Horvu_MOREX_2H01G511100, Horvu_MOREX_5H01G527800, Horvu_MOREX_6H01G130900, Horvu_MOREX_7H01G591300, Horvu_MOREX_3H01G599500, Horvu_MOREX_1H01G325000, Horvu_MOREX_2H01G249300, Horvu_MOREX_2H01G737500, Horvu_MOREX_6H01G394900, Horvu_MOREX_6H01G568400, Horvu_MOREX_5H01G695900, Horvu_MOREX_5H01G406900, Horvu_MOREX_6H01G458300, Horvu_MOREX_7H01G466800, Horvu_MOREX_3H01G677900, Horvu_MOREX_5H01G231000, Horvu_MOREX_5H01G752000, Horvu_MOREX_1H01G271900, Horvu_MOREX_5H01G379700, Horvu_MOREX_1H01G331700, Horvu_MOREX_6H01G104500, Horvu_MOREX_6H01G151400, Horvu_MOREX_1H01G378700, Horvu_MOREX_3H01G039900,
Horvu_MOREX_5H01G445100, Horvu_MOREX_7H01G138500, Horvu_MOREX_Un01G016000, Horvu_MOREX_3H01G548200, Horvu_MOREX_2H01G770400, Horvu_MOREX_3H01G570500, Horvu_MOREX_6H01G445000, Horvu_MOREX_1H01G229500, Horvu_MOREX_7H01G567100, Horvu_MOREX_5H01G696100, Horvu_MOREX_7H01G460600, Horvu_MOREX_2H01G645100, Horvu_MOREX_1H01G536600, Horvu_MOREX_2H01G238900, Horvu_MOREX_6H01G133400, Horvu_MOREX_3H01G130500, Horvu_MOREX_2H01G336400, Horvu_MOREX_6H01G403600, Horvu_MOREX_4H01G167800, Horvu_MOREX_2H01G662900, Horvu_MOREX_7H01G225300, Horvu_MOREX_7H01G738700, Horvu_MOREX_7H01G337200, Horvu_MOREX_7H01G156800, Horvu_MOREX_7H01G460500,
Horvu_MOREX_4H01G304900, Horvu_MOREX_5H01G065700, Horvu_MOREX_2H01G464600, Horvu_MOREX_5H01G099200, Horvu_MOREX_4H01G305300, Horvu_MOREX_2H01G150000, Horvu_MOREX_Un01G015100, Horvu_MOREX_2H01G201100, Horvu_MOREX_1H01G201200

Deconjugation (68):
Horvu_MOREX_3H01G420400, Horvu_MOREX_5H01G424800, Horvu_MOREX_1H01G220500, Horvu_MOREX_5H01G486600, Horvu_MOREX_6H01G155700, Horvu_MOREX_2H01G449200, Horvu_MOREX_3H01G292400, Horvu_MOREX_5H01G750000, Horvu_MOREX_7H01G166000, Horvu_MOREX_5H01G633300, Horvu_MOREX_7H01G377400, Horvu_MOREX_6H01G581800, Horvu_MOREX_7H01G283400, Horvu_MOREX_7H01G334200, Horvu_MOREX_2H01G695200, Horvu_MOREX_5H01G268400, Horvu_MOREX_2H01G762700, Horvu_MOREX_2H01G733000, Horvu_MOREX_6H01G369000, Horvu_MOREX_6H01G194900, Horvu_MOREX_2H01G569600, Horvu_MOREX_2H01G475500, Horvu_MOREX_7H01G471400, Horvu_MOREX_6H01G299500, Horvu_MOREX_4H01G216300,
Horvu_MOREX_4H01G218400, Horvu_MOREX_4H01G411700, Horvu_MOREX_7H01G640500, Horvu_MOREX_5H01G109100, Horvu_MOREX_4H01G459400, Horvu_MOREX_5H01G186300, Horvu_MOREX_7H01G668100, Horvu_MOREX_1H01G306400, Horvu_MOREX_3H01G270800, Horvu_MOREX_4H01G514400, Horvu_MOREX_2H01G355800, Horvu_MOREX_4H01G108100, Horvu_MOREX_6H01G188100, Horvu_MOREX_7H01G429200, Horvu_MOREX_4H01G259200, Horvu_MOREX_1H01G609600, Horvu_MOREX_3H01G454500, Horvu_MOREX_2H01G127500, Horvu_MOREX_4H01G335500, Horvu_MOREX_2H01G448500, Horvu_MOREX_6H01G525800, Horvu_MOREX_7H01G287700, Horvu_MOREX_5H01G699900, Horvu_MOREX_2H01G359500, Horvu_MOREX_4H01G406200,
Horvu_MOREX_5H01G404100, Horvu_MOREX_2H01G148600, Horvu_MOREX_3H01G552300, Horvu_MOREX_6H01G589000, Horvu_MOREX_6H01G570200, Horvu_MOREX_1H01G253900, Horvu_MOREX_5H01G035200, Horvu_MOREX_3H01G257400, Horvu_MOREX_2H01G710700, Horvu_MOREX_2H01G325600, Horvu_MOREX_6H01G277500, Horvu_MOREX_5H01G074300, Horvu_MOREX_6H01G179900, Horvu_MOREX_2H01G429500, Horvu_MOREX_3H01G645700, Horvu_MOREX_2H01G439400, Horvu_MOREX_5H01G445600, Horvu_MOREX_7H01G318900

Membrane-associated degradation (49):
Horvu_MOREX_2H01G484800, Horvu_MOREX_4H01G484200, Horvu_MOREX_2H01G369400, Horvu_MOREX_5H01G070100, Horvu_MOREX_5H01G348200, Horvu_MOREX_4H01G344500, Horvu_MOREX_2H01G519300, Horvu_MOREX_Un01G065600, Horvu_MOREX_2H01G575800, Horvu_MOREX_1H01G462800, Horvu_MOREX_7H01G334200, Horvu_MOREX_6H01G198000, Horvu_MOREX_1H01G304400, Horvu_MOREX_4H01G413400, Horvu_MOREX_5H01G415000, Horvu_MOREX_3H01G190400, Horvu_MOREX_7H01G544500, Horvu_MOREX_6H01G171700, Horvu_MOREX_Un01G062500, Horvu_MOREX_2H01G506300, Horvu_MOREX_7H01G243600, Horvu_MOREX_7H01G022100, Horvu_MOREX_7H01G268100, Horvu_MOREX_2H01G162200, Horvu_MOREX_6H01G197800,
Horvu_MOREX_4H01G413500, Horvu_MOREX_3H01G189200, Horvu_MOREX_7H01G646700, Horvu_MOREX_3H01G533600, Horvu_MOREX_1H01G501200, Horvu_MOREX_7H01G693300, Horvu_MOREX_6H01G193300, Horvu_MOREX_1H01G383600, Horvu_MOREX_2H01G320400, Horvu_MOREX_Un01G043300, Horvu_MOREX_1H01G193500, Horvu_MOREX_Un01G087900, Horvu_MOREX_2H01G721000, Horvu_MOREX_3H01G189300, Horvu_MOREX_5H01G736400, Horvu_MOREX_4H01G411400, Horvu_MOREX_5H01G561300, Horvu_MOREX_Un01G043400, Horvu_MOREX_2H01G520700, Horvu_MOREX_6H01G217700, Horvu_MOREX_6H01G074600, Horvu_MOREX_Un01G056200, Horvu_MOREX_1H01G331900, Horvu_MOREX_6H01G197900

26S (65):
Horvu_MOREX_1H01G102500, Horvu_MOREX_1H01G192500, Horvu_MOREX_1H01G322400, Horvu_MOREX_1H01G367600, Horvu_MOREX_1H01G409400, Horvu_MOREX_1H01G436500, Horvu_MOREX_1H01G529300, Horvu_MOREX_1H01G586900, Horvu_MOREX_2H01G089000, Horvu_MOREX_2H01G093900, Horvu_MOREX_2H01G210900, Horvu_MOREX_2H01G245500, Horvu_MOREX_2H01G288200, Horvu_MOREX_2H01G362300, Horvu_MOREX_2H01G386900, Horvu_MOREX_2H01G465300, Horvu_MOREX_2H01G505800, Horvu_MOREX_2H01G610900, Horvu_MOREX_2H01G615500, Horvu_MOREX_2H01G631500, Horvu_MOREX_2H01G663000, Horvu_MOREX_2H01G684900, Horvu_MOREX_3H01G244800, Horvu_MOREX_3H01G401500, Horvu_MOREX_3H01G409700,
Horvu_MOREX_4H01G012500, Horvu_MOREX_4H01G033600, Horvu_MOREX_4H01G119500, Horvu_MOREX_4H01G237400, Horvu_MOREX_4H01G246500, Horvu_MOREX_4H01G301500, Horvu_MOREX_4H01G357100, Horvu_MOREX_4H01G409300, Horvu_MOREX_4H01G446800, Horvu_MOREX_4H01G513500, Horvu_MOREX_5H01G211600, Horvu_MOREX_5H01G446900, Horvu_MOREX_5H01G448800, Horvu_MOREX_5H01G461500, Horvu_MOREX_5H01G492700, Horvu_MOREX_5H01G498600, Horvu_MOREX_5H01G651600, Horvu_MOREX_5H01G732000, Horvu_MOREX_6H01G061900, Horvu_MOREX_6H01G114000, Horvu_MOREX_6H01G140700, Horvu_MOREX_6H01G192300, Horvu_MOREX_6H01G216600, Horvu_MOREX_6H01G246200, Horvu_MOREX_6H01G306600,
Horvu_MOREX_6H01G319500, Horvu_MOREX_6H01G521900, Horvu_MOREX_6H01G555600, Horvu_MOREX_7H01G084500, Horvu_MOREX_7H01G112700, Horvu_MOREX_7H01G144300, Horvu_MOREX_7H01G177200, Horvu_MOREX_7H01G348100, Horvu_MOREX_7H01G491700, Horvu_MOREX_7H01G529100, Horvu_MOREX_7H01G575900, Horvu_MOREX_7H01G583100, Horvu_MOREX_7H01G583200, Horvu_MOREX_7H01G698200, Horvu_MOREX_7H01G722000

MapMan bin: Protein homeostasis > ubiquitin-proteasome system
Identifier: 19.2
Parent bin: Protein homeostasis
Child terms with annotated genes: Protein homeostasis > ubiquitin-proteasome system > N-degron pathways (34); Protein homeostasis > ubiquitin-proteasome system > ubiquitin-fold protein conjugation (534); Protein homeostasis > ubiquitin-proteasome system > ubiquitin-fold protein deconjugation (68); Protein homeostasis > ubiquitin-proteasome system > membrane-associated protein degradation (49); Protein homeostasis > ubiquitin-proteasome system > 26S proteasome (65)
